MapMan bin: Vesicle trafficking > Golgi-ER retrograde trafficking > Coat protein I (COPI) coatomer machinery
Species: Lolium perenne
Database: MapMan bin assignment (PLAZA 5.0)
Identifier: 22.2.1
Parent bin: Vesicle trafficking > Golgi-ER retrograde trafficking
Child terms with annotated genes: Vesicle trafficking > Golgi-ER retrograde trafficking > Coat protein I (COPI) coatomer machinery > coat protein complex (16)

Vesicle trafficking > Golgi-ER retrograde trafficking > Coat protein I (COPI) coatomer machinery > coat protein complex (16):
- V3.Lp_chr5_0G7520
- V3.Lp_chr6_0G6756
- V3.Lp_chr2_0G20970
- V3.Lp_chr3_0G18364
- V3.Lp_chr2_0G22638
- V3.Lp_chr3_0G10892
- V3.Lp_chr3_0G18200
- V3.Lp_chr4_0G23906
- V3.Lp_chr4_0G27910
- V3.Lp_chr1_0G15002
- V3.Lp_chr1_0G13126
- V3.Lp_chr5_0G10302
- V3.Lp_chr3_0G14784
- V3.Lp_chr2_0G10536
- V3.Lp_chr4_0G6998
- V3.Lp_chr3_0G15024
